Tricarboxylic acid cycle in Pyrobaculum calidifontis JCM 11548

Class: Carbohydrate metabolism. Proteins placed by automatic annotation (unreviewed entries).

Sub-pathway: isocitrate from oxaloacetate
Step 1 of 2: citrate synthase (unknown stereospecificity) (EC 2.3.3.16); citrate (Si)-synthase (EC 2.3.3.1). Genes: Pcal_0154 (A3MSH4), Pcal_0563 (A3MTM3)
  oxaloacetate + acetyl-CoA + H2O = citrate + CoA + H(+) [RHEA:16845]

Sub-pathway: succinate from succinyl-CoA (ligase route)
Step 1 of 1: succinate--CoA ligase (ADP-forming) (EC 6.2.1.5); succinate--CoA ligase (GDP-forming) (EC 6.2.1.4). Genes: sucD (Pcal_1658, A3MWQ8)
  succinate + ATP + CoA = succinyl-CoA + ADP + phosphate [RHEA:17661]
  GTP + succinate + CoA = succinyl-CoA + GDP + phosphate [RHEA:22120]
